# Mycolic acid biosynthesis - Micromonospora sagamiensis
KEGG pathway msag00074
Organism: Micromonospora sagamiensis (Prokaryotes > Bacteria > Actinomycetota > Micromonospora)
The steps and any description are KEGG's general ones. This genome's genes are matched to them by orthology.
Class: Metabolism > Lipid metabolism

## Reactions
- Acetyl-CoA => Malonyl-CoA. ATP + Acetyl-CoA + HCO3- <=> ADP + Orthophosphate + Malonyl-CoA (R00742, EC 6.4.1.2). Catalysed by acetyl-CoA/propionyl-CoA/long-chain acyl-CoA carboxylase, biotin carboxylase, biotin carboxyl carrier protein: GCM10017556_33730.
- Malonyl-CoA + Acyl-carrier protein => Malonyl-[acyl-carrier protein]. Malonyl-CoA + Acyl-carrier protein <=> CoA + Malonyl-[acyl-carrier protein] (R01626, EC 2.3.1.39). Catalysed by [acyl-carrier-protein] S-malonyltransferase: GCM10017556_09310.
- Long-chain trans-2-enoyl-[acyl-carrier protein] => Long-chain acyl-[acyl-carrier protein]. Long-chain acyl-[acyl-carrier protein] + NAD+ <=> Long-chain trans-2-enoyl-[acyl-carrier protein] + NADH + H+ (R13261, EC 1.3.1.118). Catalysed by meromycolic acid enoyl-[acyl-carrier protein] reductase: GCM10017556_04650.
- Very-long-chain trans-2-enoyl-[acyl-carrier protein] => Very-long-chain acyl-[acyl-carrier protein]. Very-long-chain acyl-[acyl-carrier protein] + NAD+ <=> Very-long-chain trans-2-enoyl-[acyl-carrier protein] + NADH + H+ (R13265, EC 1.3.1.118). Catalysed by meromycolic acid enoyl-[acyl-carrier protein] reductase: GCM10017556_04650.
- Ultra-long-chain mono-unsaturated trans-2-enoyl-[acyl-carrier protein] => Ultra-long-chain mono-unsaturated acyl-[acyl-carrier protein]. Ultra-long-chain mono-unsaturated acyl-[acyl-carrier protein] + NAD+ <=> Ultra-long-chain mono-unsaturated trans-2-enoyl-[acyl-carrier protein] + NADH + H+ (R13269, EC 1.3.1.118). Catalysed by meromycolic acid enoyl-[acyl-carrier protein] reductase: GCM10017556_04650.
- Ultra-long-chain di-unsaturated trans-2-enoyl-[acyl-carrier protein] => Ultra-long-chain di-unsaturated acyl-[acyl-carrier protein]. Ultra-long-chain di-unsaturated acyl-[acyl-carrier protein] + NAD+ <=> Ultra-long-chain di-unsaturated trans-2-enoyl-[acyl-carrier protein] + NADH + H+ (R13273, EC 1.3.1.118). Catalysed by meromycolic acid enoyl-[acyl-carrier protein] reductase: GCM10017556_04650.
- Very-long-chain acyl-CoA => Very-long-chain alpha-carboxyacyl-CoA. ATP + Very-long-chain acyl-CoA + HCO3- <=> ADP + Orthophosphate + Very-long-chain alpha-carboxyacyl-CoA (R13256, EC 6.4.1.-). Catalysed by acetyl-CoA/propionyl-CoA/long-chain acyl-CoA carboxylase, biotin carboxylase, biotin carboxyl carrier protein: GCM10017556_33730; propionyl-CoA/long-chain acyl-CoA carboxylase carboxyl transferase subunit: GCM10017556_33890.
- Apo-[acyl-carrier protein] => Acyl-carrier protein. CoA + Apo-[acyl-carrier protein] <=> Adenosine 3',5'-bisphosphate + Acyl-carrier protein (R01625, EC 2.7.8.7). Catalysed by enterobactin synthetase component D / holo-[acyl-carrier protein] synthase: GCM10017556_50140.

## Other genes on the map
- acpP (GCM10017556_01870): acyl carrier protein [K02078]
- acpP (GCM10017556_09330): acyl carrier protein [K02078]
- GCM10017556_10030: hypothetical protein [K02078]
- acpP (GCM10017556_32160): acyl carrier protein [K02078]
- GCM10017556_53720: hypothetical protein [K02078]
- GCM10017556_46390: acyl-ACP desaturase [K03921; EC 1.14.19.2, 1.14.19.11, 1.14.19.26]
